Organism: Streptomyces hundungensis. Proteins placed by automatic annotation (unreviewed entries).

Sub-pathway: 7,8-dihydroneopterin triphosphate from GTP
Step 1 of 1: GTP cyclohydrolase I (EC 3.5.4.16). Genes: folE (DWB77_03494, A0A387HKQ8)
  GTP + H2O = 7,8-dihydroneopterin 3'-triphosphate + formate + H(+) [RHEA:17473]

Pathway: 7,8-dihydroneopterin triphosphate biosynthesis (cofactor biosynthesis) in Streptomyces hundungensis.
